Valine, leucine and isoleucine degradation - Arthrobacter jiangjiafuii
KEGG pathway ajg00280
Organism: Arthrobacter jiangjiafuii (Prokaryotes > Bacteria > Actinomycetota > Arthrobacter)
Projected from a reference pathway through KEGG orthologs, so not all of it need apply to this organism.
Class: Metabolism > Amino acid metabolism

[Leucine degradation, leucine => acetoacetate + acetyl-CoA (module M00036, partly present)]
1. L-Leucine <=> 4-Methyl-2-oxopentanoate. L-Leucine + 2-Oxoglutarate <=> 4-Methyl-2-oxopentanoate + L-Glutamate (R01090, EC 2.6.1.42). Catalysed by branched-chain amino acid aminotransferase: KKR91_11540.
2. 4-Methyl-2-oxopentanoate + Enzyme N6-(lipoyl)lysine => [Dihydrolipoyllysine-residue (2-methylpropanoyl)transferase] S-(3-methylbutanoyl)dihydrolipoyllysine. 4-Methyl-2-oxopentanoate + Thiamin diphosphate <=> 3-Methyl-1-hydroxybutyl-ThPP + CO2 (R07601, EC 1.2.4.4). Catalysed by 2-oxoisovalerate dehydrogenase E1 component subunit alpha: pdhA (KKR91_05555), pdhA (KKR91_14410), pdhA (KKR91_16330); 2-oxoisovalerate dehydrogenase E1 component subunit beta: KKR91_05560, KKR91_14405, KKR91_16325. Then: 3-Methyl-1-hydroxybutyl-ThPP + Enzyme N6-(lipoyl)lysine <=> [Dihydrolipoyllysine-residue (2-methylpropanoyl)transferase] S-(3-methylbutanoyl)dihydrolipoyllysine + Thiamin diphosphate (R07602, EC 1.2.4.4). Catalysed by 2-oxoisovalerate dehydrogenase E1 component subunit alpha: pdhA; 2-oxoisovalerate dehydrogenase E1 component subunit beta: KKR91_05560, KKR91_14405, KKR91_16325.
3. [Dihydrolipoyllysine-residue (2-methylpropanoyl)transferase] S-(3-methylbutanoyl)dihydrolipoyllysine => 3-Methylbutanoyl-CoA + Enzyme N6-(dihydrolipoyl)lysine. 3-Methylbutanoyl-CoA + Enzyme N6-(dihydrolipoyl)lysine <=> CoA + [Dihydrolipoyllysine-residue (2-methylpropanoyl)transferase] S-(3-methylbutanoyl)dihydrolipoyllysine (R04097, EC 2.3.1.168). Catalysed by 2-oxoisovalerate dehydrogenase E2 component (dihydrolipoyl transacylase): KKR91_05565, KKR91_14400, KKR91_16320.
4. Enzyme N6-(dihydrolipoyl)lysine => Enzyme N6-(lipoyl)lysine. Enzyme N6-(dihydrolipoyl)lysine + NAD+ <=> Enzyme N6-(lipoyl)lysine + NADH + H+ (R07618, EC 1.8.1.4). Catalysed by dihydrolipoyl dehydrogenase: lpdA (KKR91_06750), lpdA (KKR91_09670).
5. From the product of step 3: 3-Methylbutanoyl-CoA => 3-Methylcrotonyl-CoA. 3-Methylbutanoyl-CoA + FAD <=> 3-Methylcrotonyl-CoA + FADH2 (R04095, EC 1.3.8.7). Catalysed by acyl-CoA dehydrogenase: KKR91_15340.
6. 3-Methylcrotonyl-CoA => 3-Methylglutaconyl-CoA. ATP + 3-Methylcrotonyl-CoA + HCO3- <=> ADP + Orthophosphate + 3-Methylglutaconyl-CoA (R04138, EC 6.4.1.4). Catalysed by 3-methylcrotonyl-CoA carboxylase alpha subunit: KKR91_05585; 3-methylcrotonyl-CoA carboxylase beta subunit: KKR91_05580.
7. 3-Methylglutaconyl-CoA <=> (S)-3-Hydroxy-3-methylglutaryl-CoA. Reaction R02085. No gene is listed for this step.
8. (S)-3-Hydroxy-3-methylglutaryl-CoA => Acetoacetate. Reaction R01360. No gene is listed for this step.

[Further reactions]
  Propanoyl-CoA => (S)-Methylmalonyl-CoA. ATP + Propanoyl-CoA + HCO3- <=> ADP + Orthophosphate + (S)-Methylmalonyl-CoA (R01859, EC 6.4.1.3). Catalysed by acetyl-CoA/propionyl-CoA/long-chain acyl-CoA carboxylase, biotin carboxylase, biotin carboxyl carrier protein: KKR91_03450, KKR91_05145; propionyl-CoA/long-chain acyl-CoA carboxylase carboxyl transferase subunit: KKR91_05175.
  3-Methyl-2-oxobutanoic acid + Thiamin diphosphate => 2-Methyl-1-hydroxypropyl-ThPP. 3-Methyl-2-oxobutanoic acid + Thiamin diphosphate <=> 2-Methyl-1-hydroxypropyl-ThPP + CO2 (R07599, EC 1.2.4.4). Catalysed by 2-oxoisovalerate dehydrogenase E1 component subunit alpha: pdhA; 2-oxoisovalerate dehydrogenase E1 component subunit beta: KKR91_05560, KKR91_14405, KKR91_16325.
  2-Methyl-1-hydroxypropyl-ThPP + Enzyme N6-(lipoyl)lysine <=> [Dihydrolipoyllysine-residue (2-methylpropanoyl)transferase] S-(2-methylpropanoyl)dihydrolipoyllysine + Thiamin diphosphate (R07600, EC 1.2.4.4). Catalysed by 2-oxoisovalerate dehydrogenase E1 component subunit alpha: pdhA; 2-oxoisovalerate dehydrogenase E1 component subunit beta: KKR91_05560, KKR91_14405, KKR91_16325.
  (S)-3-Methyl-2-oxopentanoic acid + Thiamin diphosphate => 2-Methyl-1-hydroxybutyl-ThPP. (S)-3-Methyl-2-oxopentanoic acid + Thiamin diphosphate <=> 2-Methyl-1-hydroxybutyl-ThPP + CO2 (R07603, EC 1.2.4.4). Catalysed by 2-oxoisovalerate dehydrogenase E1 component subunit alpha: pdhA; 2-oxoisovalerate dehydrogenase E1 component subunit beta: KKR91_05560, KKR91_14405, KKR91_16325.
  Enzyme N6-(lipoyl)lysine + 2-Methyl-1-hydroxybutyl-ThPP => [Dihydrolipoyllysine-residue (2-methylpropanoyl)transferase] S-(2-methylbutanoyl)dihydrolipoyllysine + Thiamin diphosphate. 2-Methyl-1-hydroxybutyl-ThPP + Enzyme N6-(lipoyl)lysine <=> [Dihydrolipoyllysine-residue (2-methylpropanoyl)transferase] S-(2-methylbutanoyl)dihydrolipoyllysine + Thiamin diphosphate (R07604, EC 1.2.4.4). Catalysed by 2-oxoisovalerate dehydrogenase E1 component subunit alpha: pdhA; 2-oxoisovalerate dehydrogenase E1 component subunit beta: KKR91_05560, KKR91_14405, KKR91_16325.
  [Dihydrolipoyllysine-residue (2-methylpropanoyl)transferase] S-(2-methylbutanoyl)dihydrolipoyllysine => (S)-2-Methylbutanoyl-CoA + Enzyme N6-(dihydrolipoyl)lysine. (S)-2-Methylbutanoyl-CoA + Enzyme N6-(dihydrolipoyl)lysine <=> CoA + [Dihydrolipoyllysine-residue (2-methylpropanoyl)transferase] S-(2-methylbutanoyl)dihydrolipoyllysine (R03174, EC 2.3.1.168). Catalysed by 2-oxoisovalerate dehydrogenase E2 component (dihydrolipoyl transacylase): KKR91_05565, KKR91_14400, KKR91_16320.
  (S)-2-Methylbutanoyl-CoA => 2-Methylbut-2-enoyl-CoA. (S)-2-Methylbutanoyl-CoA + Acceptor <=> 2-Methylbut-2-enoyl-CoA + Reduced acceptor (R03172, EC 1.3.8.5, 1.3.8.7). Catalysed by acyl-CoA dehydrogenase: KKR91_15340; short-chain 2-methylacyl-CoA dehydrogenase: KKR91_05590.
  2-Methylbut-2-enoyl-CoA => (2S,3S)-3-Hydroxy-2-methylbutanoyl-CoA. (2S,3S)-3-Hydroxy-2-methylbutanoyl-CoA <=> 2-Methylbut-2-enoyl-CoA + H2O (R04204, EC 4.2.1.17). Catalysed by enoyl-CoA hydratase: KKR91_09735.
  2-Methylacetoacetyl-CoA => Propanoyl-CoA + Acetyl-CoA. Propanoyl-CoA + Acetyl-CoA <=> CoA + 2-Methylacetoacetyl-CoA (R00927, EC 2.3.1.16). Catalysed by acetyl-CoA acyltransferase: KKR91_06965, KKR91_07100.
  Acetyl-CoA <=> Acetoacetyl-CoA. 2 Acetyl-CoA <=> CoA + Acetoacetyl-CoA (R00238, EC 2.3.1.16, 2.3.1.9). Catalysed by acetyl-CoA C-acetyltransferase: KKR91_07100, KKR91_09110, KKR91_13570, KKR91_15450; acetyl-CoA acyltransferase: KKR91_06965, KKR91_07100.
  [Dihydrolipoyllysine-residue (2-methylpropanoyl)transferase] S-(2-methylpropanoyl)dihydrolipoyllysine => 2-Methylpropanoyl-CoA + Enzyme N6-(dihydrolipoyl)lysine. 2-Methylpropanoyl-CoA + Enzyme N6-(dihydrolipoyl)lysine <=> CoA + [Dihydrolipoyllysine-residue (2-methylpropanoyl)transferase] S-(2-methylpropanoyl)dihydrolipoyllysine (R02662, EC 2.3.1.168). Catalysed by 2-oxoisovalerate dehydrogenase E2 component (dihydrolipoyl transacylase): KKR91_05565, KKR91_14400, KKR91_16320.
  2-Methylpropanoyl-CoA => 2-Methylprop-2-enoyl-CoA. 2-Methylpropanoyl-CoA + Acceptor <=> 2-Methylprop-2-enoyl-CoA + Reduced acceptor (R02661, EC 1.3.8.5, 1.3.8.7). Catalysed by acyl-CoA dehydrogenase: KKR91_15340; short-chain 2-methylacyl-CoA dehydrogenase: KKR91_05590.
  2-Methylprop-2-enoyl-CoA => (S)-3-Hydroxyisobutyryl-CoA. 2-Methylprop-2-enoyl-CoA + H2O <=> (S)-3-Hydroxyisobutyryl-CoA (R04224, EC 4.2.1.17). Catalysed by enoyl-CoA hydratase: KKR91_09735.
  (S)-3-Hydroxyisobutyrate <=> (S)-Methylmalonate semialdehyde. (S)-3-Hydroxyisobutyrate + NAD+ <=> (S)-Methylmalonate semialdehyde + NADH + H+ (R05066, EC 1.1.1.31). Catalysed by 3-hydroxyisobutyrate dehydrogenase: mmsB (KKR91_09740).
  (S)-Methylmalonate semialdehyde => Methylmalonate. (S)-Methylmalonate semialdehyde + NAD+ + H2O <=> Methylmalonate + NADH + H+ (R03869, EC 1.2.1.3). Catalysed by aldehyde dehydrogenase (NAD+): KKR91_00355, KKR91_09730.
  3-Methylcrotonyl-CoA <=> 3-Hydroxyisovaleryl-CoA. 3-Hydroxyisovaleryl-CoA <=> 3-Methylcrotonyl-CoA + H2O (R04137, EC 4.2.1.17). Catalysed by enoyl-CoA hydratase: KKR91_09735.
  Acetoacetate <=> Acetoacetyl-CoA. Succinyl-CoA + Acetoacetate <=> Succinate + Acetoacetyl-CoA (R00410, EC 2.8.3.5). Catalysed by 3-oxoacid CoA-transferase subunit A: KKR91_05595; 3-oxoacid CoA-transferase subunit B: KKR91_05600.
  Acetoacetate => Acetoacetyl-CoA. ATP + Acetoacetate + CoA <=> AMP + Diphosphate + Acetoacetyl-CoA (R01357, EC 6.2.1.16). Catalysed by acetoacetyl-CoA synthetase: KKR91_15460.
  L-Valine <=> 3-Methyl-2-oxobutanoic acid. L-Valine + 2-Oxoglutarate <=> 3-Methyl-2-oxobutanoic acid + L-Glutamate (R01214, EC 2.6.1.42). Catalysed by branched-chain amino acid aminotransferase: KKR91_11540.
  L-Isoleucine <=> (S)-3-Methyl-2-oxopentanoic acid. L-Isoleucine + 2-Oxoglutarate <=> (S)-3-Methyl-2-oxopentanoic acid + L-Glutamate (R02199, EC 2.6.1.42). Catalysed by branched-chain amino acid aminotransferase: KKR91_11540.
  L-3-Aminoisobutanoate <=> (S)-Methylmalonate semialdehyde. L-3-Aminoisobutanoate + 2-Oxoglutarate <=> (S)-Methylmalonate semialdehyde + L-Glutamate (R04188, EC 2.6.1.22). Catalysed by 4-aminobutyrate aminotransferase / (S)-3-amino-2-methylpropionate transaminase / 5-aminovalerate transaminase: gabT (KKR91_14195).
